A KEGG organism pathway
Organism: Sinorhizobium meliloti GR4 (Prokaryotes > Bacteria > Alphaproteobacteria > Sinorhizobium)
Genes are placed on KEGG's reference pathway by orthology. The organism may not use every step.

Reaction sequence 1 (genes listed for only part of it):
Step 1: Malonyl-[acyl-carrier protein] => Malonyl-[acp] methyl ester. Reaction R09543. No gene is listed for this step.
Step 2: Malonyl-[acp] methyl ester => 3-Ketoglutaryl-[acp] methyl ester. Malonyl-[acp] methyl ester + Malonyl-[acyl-carrier protein] <=> 3-Ketoglutaryl-[acp] methyl ester + CO2 + Acyl-carrier protein (R10115, EC 2.3.1.179, 2.3.1.41). Catalysed by 3-oxoacyl-[acyl-carrier-protein] synthase I: C770_GR4Chr0255; 3-oxoacyl-[acyl-carrier-protein] synthase II: C770_GR4Chr1154, C770_GR4Chr1993, C770_GR4Chr1994.
Step 3: 3-Ketoglutaryl-[acp] methyl ester => 3-Hydroxyglutaryl-[acp] methyl ester. 3-Ketoglutaryl-[acp] methyl ester + NADPH + H+ <=> 3-Hydroxyglutaryl-[acp] methyl ester + NADP+ (R10116, EC 1.1.1.100). Catalysed by 3-oxoacyl-[acyl-carrier protein] reductase: C770_GR4Chr0371, C770_GR4Chr1152, C770_GR4Chr3150, C770_GR4pC0757, C770_GR4pC0815, C770_GR4pC0940, C770_GR4pC1012, C770_GR4pD0624, C770_GR4pD1128, C770_GR4pD1159.
Step 4: 3-Hydroxyglutaryl-[acp] methyl ester => Enoylglutaryl-[acp] methyl ester. 3-Hydroxyglutaryl-[acp] methyl ester <=> Enoylglutaryl-[acp] methyl ester + H2O (R10117, EC 4.2.1.59). Catalysed by 3-hydroxyacyl-[acyl-carrier-protein] dehydratase: C770_GR4Chr1522, C770_GR4Chr1995.
Step 5: Enoylglutaryl-[acp] methyl ester => Glutaryl-[acp] methyl ester. Enoylglutaryl-[acp] methyl ester + NADPH + H+ <=> Glutaryl-[acp] methyl ester + NADP+ (R10118, EC 1.3.1.10). Catalysed by enoyl-[acyl-carrier protein] reductase I: C770_GR4Chr0254, C770_GR4Chr0897, C770_GR4pC1173.
Step 6: Glutaryl-[acp] methyl ester => 3-Ketopimeloyl-[acp] methyl ester. Glutaryl-[acp] methyl ester + Malonyl-[acyl-carrier protein] <=> 3-Ketopimeloyl-[acp] methyl ester + CO2 + Acyl-carrier protein (R10119, EC 2.3.1.179, 2.3.1.41). Catalysed by 3-oxoacyl-[acyl-carrier-protein] synthase I: C770_GR4Chr0255; 3-oxoacyl-[acyl-carrier-protein] synthase II: C770_GR4Chr1154, C770_GR4Chr1993, C770_GR4Chr1994.
Step 7: 3-Ketopimeloyl-[acp] methyl ester => 3-Hydroxypimeloyl-[acp] methyl ester. 3-Ketopimeloyl-[acp] methyl ester + NADPH + H+ <=> 3-Hydroxypimeloyl-[acp] methyl ester + NADP+ (R10120, EC 1.1.1.100). Catalysed by 3-oxoacyl-[acyl-carrier protein] reductase: C770_GR4Chr0371, C770_GR4Chr1152, C770_GR4Chr3150, C770_GR4pC0757, C770_GR4pC0815, C770_GR4pC0940, C770_GR4pC1012, C770_GR4pD0624, C770_GR4pD1128, C770_GR4pD1159.
Step 8: 3-Hydroxypimeloyl-[acp] methyl ester => Enoylpimeloyl-[acp] methyl ester. 3-Hydroxypimeloyl-[acp] methyl ester <=> Enoylpimeloyl-[acp] methyl ester + H2O (R10121, EC 4.2.1.59). Catalysed by 3-hydroxyacyl-[acyl-carrier-protein] dehydratase: C770_GR4Chr1522, C770_GR4Chr1995.
Step 9: Enoylpimeloyl-[acp] methyl ester => Pimeloyl-[acyl-carrier protein] methyl ester. Enoylpimeloyl-[acp] methyl ester + NADPH + H+ <=> Pimeloyl-[acyl-carrier protein] methyl ester + NADP+ (R10122, EC 1.3.1.10). Catalysed by enoyl-[acyl-carrier protein] reductase I: C770_GR4Chr0254, C770_GR4Chr0897, C770_GR4pC1173.
Step 10: Pimeloyl-[acyl-carrier protein] methyl ester => Pimeloyl-[acyl-carrier protein]. Reaction R09725. No gene is listed for this step.

Further reactions:
- Pimeloyl-[acyl-carrier protein] => 8-Amino-7-oxononanoate. Pimeloyl-[acyl-carrier protein] + L-Alanine <=> 8-Amino-7-oxononanoate + Acyl-carrier protein + CO2 (R10124, EC 2.3.1.47). Catalysed by 8-amino-7-oxononanoate synthase: C770_GR4pC0931, C770_GR4pC0935.
- Pimeloyl-CoA => 8-Amino-7-oxononanoate. Pimeloyl-CoA + L-Alanine <=> 8-Amino-7-oxononanoate + CoA + CO2 (R03210, EC 2.3.1.47). Catalysed by 8-amino-7-oxononanoate synthase: C770_GR4pC0931, C770_GR4pC0935.
- Biotin => Biotinyl-5'-AMP. ATP + Biotin <=> Diphosphate + Biotinyl-5'-AMP (R01074, EC 6.3.4.15). Catalysed by BirA family transcriptional regulator, biotin operon repressor / biotin---[acetyl-CoA-carboxylase] ligase: C770_GR4Chr1296.
- Biotinyl-5'-AMP => Holo-[carboxylase]. Biotinyl-5'-AMP + Apo-[carboxylase] <=> AMP + Holo-[carboxylase] (R05145, EC 6.3.4.15). Catalysed by BirA family transcriptional regulator, biotin operon repressor / biotin---[acetyl-CoA-carboxylase] ligase: C770_GR4Chr1296.

This pathway is Biotin metabolism - Sinorhizobium meliloti GR4.
KEGG pathway smeg00780
Class: Metabolism > Metabolism of cofactors and vitamins

Biotin (vitamin H or vitamin B7) is the essential cofactor of biotin-dependent carboxylases, such as pyruvate carboxylase and acetyl-CoA carboxylase. Mammals cannot synthesize biotin, while in bacteria, fungi, and plants it is synthesized from pimelate thioester through different pathways. In E. coli and many organisms, pimelate thioester is derived from malonyl-ACP. The pathway starts with the methylation to malonyl-ACP methyl ester, followed by the fatty acid chain elongation cycle to form pimeloyl-ACP methyl ester, which is then demethylated to form pimeloyl-ACP. Pimeloyl-ACP is converted to biotin through the final four steps in the biotin bicyclic ring assembly, which are conserved among biotin-producing organisms. In B. subtilis, biotin is derived from pimeloyl-ACP formed by oxidative cleavage of long-chain acyl-ACPs. Some bacteria synthesize biotin from pimeloyl-CoA derived from pimelate. Biotin is covalently attached to biotin-dependent carboxylase by biotin protein ligase, also known as holocarboxylase synthase in mammals, to form an active holocarboxylase. After degradation of the biotinylated carboxylase into biocytin, it is further degraded by biotinidase to release free biotin, which is recycled in holocarboxylase synthesis. Biotin is catabolized by beta-oxidation of the valeric acid side chain or oxidation of sulfur in the heterocyclic ring.
